Organism: Heliomicrobium modesticaldum Ice1. Proteins placed by automatic annotation (unreviewed entries).

Other members. Genes: nifE (HM1_0863, B0TAP6), nifN (HM1_0862, B0TAP7), nifB (HM1_0859, B0TAQ0)

Pathway: Fe-Mo cofactor biosynthesis (cofactor biosynthesis) in Heliomicrobium modesticaldum Ice1.
